MapMan bin: Solute transport
Species: Fragaria vesca
Database: MapMan bin assignment (PLAZA 5.0)
Identifier: 24
Child terms with annotated genes: Solute transport > primary active transport (182); Solute transport > carrier-mediated transport (809); Solute transport > channels (245); Solute transport > porins (15)

Solute transport > primary active transport (182):
FvH4_2g27050, FvH4_1g20410, FvH4_3g28480, FvH4_3g13561, FvH4_6g49450, FvH4_6g49750, FvH4_5g02090, FvH4_7g21390, FvH4_3g38510, FvH4_3g05160, FvH4_1g24520, FvH4_2g32870, FvH4_2g29800, FvH4_6g08380, FvH4_6g49360, FvH4_1g02190, FvH4_7g18960, FvH4_5g17010, FvH4_4g24630, FvH4_6g37260, FvH4_3g01010, FvH4_6g50810, FvH4_5g03784, FvH4_5g19790, FvH4_4g32200,
FvH4_6g18150, FvH4_2g29824, FvH4_4g01670, FvH4_6g32310, FvH4_4g25540, FvH4_6g15780, FvH4_7g09980, FvH4_1g12060, FvH4_4g28360, FvH4_7g01980, FvH4_3g29700, FvH4_5g17020, FvH4_6g19080, FvH4_4g07520, FvH4_1g20400, FvH4_4g06940, FvH4_1g25840, FvH4_3g44221, FvH4_6g16450, FvH4_6g34000, FvH4_4g21610, FvH4_4g10780, FvH4_3g20680, FvH4_6g33520, FvH4_1g20390,
FvH4_2g15620, FvH4_5g32250, FvH4_1g26280, FvH4_6g06950, FvH4_6g37711, FvH4_1g06060, FvH4_4g28450, FvH4_7g28920, FvH4_4g21370, FvH4_6g29320, FvH4_2g25570, FvH4_3g29710, FvH4_6g28890, FvH4_6g09700, FvH4_1g27280, FvH4_4g01640, FvH4_4g21621, FvH4_7g17100, FvH4_5g29681, FvH4_1g16780, FvH4_4g35440, FvH4_4g07810, FvH4_6g33070, FvH4_3g31510, FvH4_2g37300,
FvH4_7g05080, FvH4_3g42410, FvH4_6g28590, FvH4_2g29822, FvH4_6g49431, FvH4_3g09720, FvH4_3g12710, FvH4_3g25430, FvH4_6g27140, FvH4_6g37190, FvH4_5g22520, FvH4_7g19640, FvH4_4g21600, FvH4_5g39390, FvH4_6g16150, FvH4_4g01690, FvH4_6g24440, FvH4_3g00630, FvH4_5g03800, FvH4_5g03781, FvH4_2g38200, FvH4_3g06540, FvH4_2g29820, FvH4_3g09710, FvH4_4g01060,
FvH4_6g00650, FvH4_6g35260, FvH4_6g39250, FvH4_6g00610, FvH4_6g49760, FvH4_3g28460, FvH4_5g03820, FvH4_4g21360, FvH4_6g24100, FvH4_3g14090, FvH4_5g29200, FvH4_6g49160, FvH4_6g48960, FvH4_2g20300, FvH4_3g12930, FvH4_3g11830, FvH4_6g24260, FvH4_1g04210, FvH4_5g15261, FvH4_1g01450, FvH4_6g36241, FvH4_6g09500, FvH4_3g33720, FvH4_2g39101, FvH4_2g30930,
FvH4_2g29840, FvH4_5g15280, FvH4_1g24480, FvH4_7g30860, FvH4_7g34170, FvH4_3g44230, FvH4_6g21010, FvH4_2g38960, FvH4_4g25260, FvH4_2g20350, FvH4_4g21620, FvH4_5g15270, FvH4_5g30560, FvH4_3g41120, FvH4_2g14330, FvH4_4g21380, FvH4_7g08440, FvH4_3g18590, FvH4_3g21880, FvH4_5g03782, FvH4_6g36660, FvH4_3g29740, FvH4_4g21622, FvH4_3g29190, FvH4_3g29782,
FvH4_2g03830, FvH4_5g15700, FvH4_7g10050, FvH4_5g12920, FvH4_1g17620, FvH4_5g02091, FvH4_5g00550, FvH4_2g22900, FvH4_6g07370, FvH4_6g54180, FvH4_7g33380, FvH4_4g21381, FvH4_6g02960, FvH4_2g14981, FvH4_6g37000, FvH4_6g30730, FvH4_3g34570, FvH4_7g30870, FvH4_6g19120, FvH4_2g36880, FvH4_3g33610, FvH4_6g14760, FvH4_3g29781, FvH4_2g09950, FvH4_4g21390,
FvH4_3g23660, FvH4_3g29760, FvH4_2g14980, FvH4_2g33180, FvH4_6g14770, FvH4_7g20800, FvH4_2g11930

Solute transport > carrier-mediated transport (809):
FvH4_1g06290, FvH4_5g15620, FvH4_1g20890, FvH4_3g30310, FvH4_2g14370, FvH4_1g10180, FvH4_5g15670, FvH4_3g45500, FvH4_5g35031, FvH4_6g44380, FvH4_4g00920, FvH4_2g18580, FvH4_5g30360, FvH4_2g17260, FvH4_2g21990, FvH4_2g05320, FvH4_6g46060, FvH4_5g16890, FvH4_3g03900, FvH4_4g26130, FvH4_1g01960, FvH4_3g45281, FvH4_1g23140, FvH4_2g39720, FvH4_3g02500,
FvH4_2g31630, FvH4_3g29440, FvH4_3g44550, FvH4_3g41850, FvH4_4g26340, FvH4_4g00840, FvH4_2g32910, FvH4_6g31610, FvH4_2g21540, FvH4_6g31430, FvH4_5g39720, FvH4_3g03740, FvH4_7g00912, FvH4_3g06770, FvH4_7g25830, FvH4_6g50391, FvH4_4g13390, FvH4_4g32110, FvH4_4g26360, FvH4_5g33660, FvH4_5g13870, FvH4_2g26691, FvH4_3g06161, FvH4_1g05940, FvH4_5g25950,
FvH4_4g26870, FvH4_5g26920, FvH4_7g03030, FvH4_1g04640, FvH4_3g15070, FvH4_3g08870, FvH4_4g34590, FvH4_2g20841, FvH4_2g38910, FvH4_7g06810, FvH4_4g25770, FvH4_4g06400, FvH4_6g05530, FvH4_2g13960, FvH4_4g25510, FvH4_5g30900, FvH4_3g08180, FvH4_2g16870, FvH4_2g27661, FvH4_5g10970, FvH4_3g12020, FvH4_7g29950, FvH4_4g30930, FvH4_3g06171, FvH4_5g31470,
FvH4_3g36070, FvH4_5g07660, FvH4_4g11380, FvH4_7g29921, FvH4_2g37650, FvH4_2g03650, FvH4_3g24260, FvH4_7g12950, FvH4_5g04340, FvH4_5g04130, FvH4_5g08410, FvH4_5g03590, FvH4_2g17250, FvH4_2g28960, FvH4_6g14150, FvH4_6g03400, FvH4_1g26620, FvH4_1g21090, FvH4_5g05430, FvH4_1g21480, FvH4_3g40010, FvH4_4g20852, FvH4_6g11493, FvH4_5g26330, FvH4_1g12470,
FvH4_3g38530, FvH4_5g15660, FvH4_1g03060, FvH4_6g10490, FvH4_6g43220, FvH4_2g16054, FvH4_5g33020, FvH4_5g15610, FvH4_5g15530, FvH4_3g29080, FvH4_1g20090, FvH4_1g04750, FvH4_6g48490, FvH4_2g12990, FvH4_7g19740, FvH4_2g00200, FvH4_5g00150, FvH4_4g15160, FvH4_6g28280, FvH4_4g21230, FvH4_7g21820, FvH4_4g21050, FvH4_4g11974, FvH4_2g24900, FvH4_1g02460,
FvH4_5g06641, FvH4_7g12940, FvH4_1g02110, FvH4_4g24390, FvH4_2g12380, FvH4_2g20850, FvH4_7g04820, FvH4_3g33820, FvH4_1g04590, FvH4_5g34370, FvH4_2g10111, FvH4_3g06160, FvH4_2g16040, FvH4_3g42651, FvH4_7g23780, FvH4_4g28790, FvH4_4g03550, FvH4_2g22320, FvH4_5g30800, FvH4_6g29120, FvH4_6g05360, FvH4_5g36170, FvH4_7g03012, FvH4_4g21020, FvH4_6g31850,
FvH4_3g12500, FvH4_7g20340, FvH4_6g42410, FvH4_3g14571, FvH4_1g27600, FvH4_7g15630, FvH4_1g19590, FvH4_3g33690, FvH4_6g01150, FvH4_3g43050, FvH4_6g17170, FvH4_6g38980, FvH4_5g15612, FvH4_5g31770, FvH4_1g24560, FvH4_7g31080, FvH4_1g03360, FvH4_6g42450, FvH4_3g02900, FvH4_2g33450, FvH4_5g10300, FvH4_4g11240, FvH4_5g04290, FvH4_1g10110, FvH4_2g31600,
FvH4_3g15480, FvH4_4g17120, FvH4_3g08770, FvH4_3g38120, FvH4_1g07110, FvH4_2g10120, FvH4_6g37510, FvH4_5g00900, FvH4_7g32520, FvH4_7g10730, FvH4_2g20640, FvH4_6g28210, FvH4_6g49950, FvH4_6g31640, FvH4_3g45510, FvH4_1g24970, FvH4_7g02980, FvH4_4g09990, FvH4_6g25540, FvH4_1g01560, FvH4_2g37290, FvH4_6g05111, FvH4_3g44100, FvH4_3g36930, FvH4_1g25970,
FvH4_5g11060, FvH4_2g15380, FvH4_5g33980, FvH4_3g39670, FvH4_5g38080, FvH4_4g04040, FvH4_4g05550, FvH4_1g21100, FvH4_5g31840, FvH4_1g25380, FvH4_3g06470, FvH4_6g26500, FvH4_3g31240, FvH4_4g35910, FvH4_5g05400, FvH4_2g35270, FvH4_7g11480, FvH4_2g08400, FvH4_1g15940, FvH4_7g05740, FvH4_6g06150, FvH4_2g29400, FvH4_3g37920, FvH4_2g11110, FvH4_4g00891,
FvH4_6g31440, FvH4_6g39460, FvH4_2g24640, FvH4_5g07290, FvH4_2g26690, FvH4_2g37250, FvH4_6g05091, FvH4_4g04270, FvH4_1g24460, FvH4_5g08962, FvH4_3g13060, FvH4_4g12300, FvH4_2g37910, FvH4_4g14900, FvH4_1g28560, FvH4_3g22090, FvH4_5g37390, FvH4_1g04160, FvH4_5g36040, FvH4_7g07580, FvH4_6g53240, FvH4_4g25500, FvH4_4g03400, FvH4_4g04250, FvH4_5g10450,
FvH4_7g13660, FvH4_2g21530, FvH4_4g05110, FvH4_4g00892, FvH4_3g30830, FvH4_6g05050, FvH4_5g01480, FvH4_2g27770, FvH4_7g25310, FvH4_7g30024, FvH4_4g18490, FvH4_6g49240, FvH4_2g29710, FvH4_4g27960, FvH4_6g50361, FvH4_3g12891, FvH4_2g16800, FvH4_4g15221, FvH4_3g06170, FvH4_4g32450, FvH4_3g30140, FvH4_1g29070, FvH4_5g27230, FvH4_3g31210, FvH4_4g18550,
FvH4_7g02562, FvH4_5g11030, FvH4_4g12810, FvH4_4g34880, FvH4_5g01050, FvH4_5g36270, FvH4_2g24020, FvH4_2g11940, FvH4_c6g00050, FvH4_6g34310, FvH4_2g11000, FvH4_6g53700, FvH4_2g06240, FvH4_7g18450, FvH4_1g13630, FvH4_4g15300, FvH4_2g16052, FvH4_5g01421, FvH4_3g36050, FvH4_6g05021, FvH4_7g18510, FvH4_6g14141, FvH4_4g15220, FvH4_7g16700, FvH4_5g09810,
FvH4_3g19700, FvH4_3g45870, FvH4_6g50500, FvH4_6g50390, FvH4_5g03731, FvH4_2g24880, FvH4_2g40690, FvH4_7g30950, FvH4_3g00400, FvH4_6g30640, FvH4_2g38270, FvH4_5g08970, FvH4_3g18790, FvH4_3g00760, FvH4_1g11690, FvH4_3g40350, FvH4_6g08650, FvH4_4g34940, FvH4_3g41750, FvH4_4g26580, FvH4_7g32400, FvH4_7g23560, FvH4_5g39264, FvH4_6g10700, FvH4_3g39831,
FvH4_3g37720, FvH4_6g14971, FvH4_3g14550, FvH4_6g30570, FvH4_3g00030, FvH4_6g41830, FvH4_4g25560, FvH4_2g16390, FvH4_6g50400, FvH4_4g23160, FvH4_4g26362, FvH4_7g06340, FvH4_5g26311, FvH4_2g13810, FvH4_3g00890, FvH4_5g13470, FvH4_3g09930, FvH4_7g03010, FvH4_2g14860, FvH4_2g16930, FvH4_4g21880, FvH4_7g21440, FvH4_4g21812, FvH4_7g07730, FvH4_4g06850,
FvH4_5g30370, FvH4_1g08880, FvH4_2g14300, FvH4_5g11560, FvH4_7g34292, FvH4_2g03970, FvH4_5g37380, FvH4_6g07510, FvH4_3g28880, FvH4_1g00971, FvH4_5g03970, FvH4_6g46540, FvH4_1g19840, FvH4_4g27560, FvH4_2g18570, FvH4_7g29000, FvH4_5g27820, FvH4_6g46080, FvH4_6g05051, FvH4_6g42430, FvH4_7g32860, FvH4_2g10930, FvH4_5g36060, FvH4_2g15722, FvH4_3g12501,
FvH4_6g11890, FvH4_4g22240, FvH4_7g23830, FvH4_4g33340, FvH4_6g42030, FvH4_2g26700, FvH4_2g11230, FvH4_c6g00080, FvH4_6g23370, FvH4_2g32550, FvH4_6g07670, FvH4_7g30023, FvH4_5g20200, FvH4_3g17590, FvH4_3g10820, FvH4_7g01800, FvH4_1g07180, FvH4_7g21220, FvH4_2g05640, FvH4_5g36191, FvH4_7g06350, FvH4_5g33530, FvH4_7g25500, FvH4_6g31830, FvH4_7g27550,
FvH4_7g30730, FvH4_1g13440, FvH4_4g31010, FvH4_4g32040, FvH4_6g04140, FvH4_1g04760, FvH4_3g30820, FvH4_6g26990, FvH4_2g36080, FvH4_5g24410, FvH4_4g16900, FvH4_4g30101, FvH4_6g29140, FvH4_7g25490, FvH4_5g10501, FvH4_6g12020, FvH4_3g31910, FvH4_2g30230, FvH4_5g30371, FvH4_3g00750, FvH4_7g09870, FvH4_1g12390, FvH4_6g12820, FvH4_2g01570, FvH4_5g01390,
FvH4_4g29980, FvH4_1g11700, FvH4_3g02831, FvH4_7g05050, FvH4_6g21140, FvH4_7g33900, FvH4_2g32020, FvH4_2g24901, FvH4_4g31620, FvH4_1g27662, FvH4_3g19720, FvH4_4g22260, FvH4_6g40200, FvH4_6g10060, FvH4_2g27760, FvH4_7g14750, FvH4_3g04750, FvH4_1g10240, FvH4_7g12920, FvH4_1g03510, FvH4_4g35880, FvH4_3g18760, FvH4_2g12320, FvH4_5g20830, FvH4_7g25250,
FvH4_6g10760, FvH4_2g38920, FvH4_4g11520, FvH4_7g28310, FvH4_5g26370, FvH4_3g00891, FvH4_7g01040, FvH4_3g30810, FvH4_5g03670, FvH4_4g06870, FvH4_2g11840, FvH4_4g21460, FvH4_1g02630, FvH4_7g33100, FvH4_2g06250, FvH4_5g16610, FvH4_6g30530, FvH4_1g10770, FvH4_6g36880, FvH4_6g11490, FvH4_4g25780, FvH4_7g27120, FvH4_5g06650, FvH4_2g37660, FvH4_6g11130,
FvH4_1g05770, FvH4_3g08181, FvH4_3g16770, FvH4_5g07370, FvH4_6g39211, FvH4_6g35420, FvH4_4g34870, FvH4_3g38280, FvH4_2g25770, FvH4_1g24890, FvH4_2g20840, FvH4_1g10120, FvH4_3g23050, FvH4_3g45290, FvH4_3g09940, FvH4_3g17630, FvH4_3g39040, FvH4_3g08560, FvH4_4g34790, FvH4_4g28960, FvH4_4g15172, FvH4_6g54450, FvH4_7g18460, FvH4_6g53820, FvH4_7g33230,
FvH4_7g00920, FvH4_7g27450, FvH4_1g27770, FvH4_4g26370, FvH4_7g24040, FvH4_3g41470, FvH4_3g41890, FvH4_5g31800, FvH4_2g41231, FvH4_6g16630, FvH4_2g24290, FvH4_4g15130, FvH4_1g05160, FvH4_6g11961, FvH4_1g25850, FvH4_5g31650, FvH4_5g24140, FvH4_7g25300, FvH4_2g12801, FvH4_2g24280, FvH4_3g16810, FvH4_5g01490, FvH4_7g05590, FvH4_1g09870, FvH4_7g30073,
FvH4_6g02140, FvH4_2g05240, FvH4_6g11970, FvH4_6g05130, FvH4_6g39010, FvH4_6g36460, FvH4_7g14610, FvH4_5g03730, FvH4_5g24050, FvH4_7g21210, FvH4_6g05300, FvH4_4g31320, FvH4_2g01480, FvH4_6g08060, FvH4_2g16760, FvH4_4g32600, FvH4_1g18801, FvH4_3g12900, FvH4_4g35941, FvH4_2g27660, FvH4_3g44201, FvH4_5g38070, FvH4_3g38300, FvH4_6g51160, FvH4_2g23100,
FvH4_7g33150, FvH4_4g20851, FvH4_6g50360, FvH4_4g35800, FvH4_1g30480, FvH4_5g19040, FvH4_2g26800, FvH4_5g33670, FvH4_4g03390, FvH4_4g31670, FvH4_7g30080, FvH4_2g41280, FvH4_3g14030, FvH4_1g23000, FvH4_2g15730, FvH4_7g25560, FvH4_6g31650, FvH4_3g07530, FvH4_7g18870, FvH4_5g32660, FvH4_5g07810, FvH4_4g30940, FvH4_2g10950, FvH4_7g34281, FvH4_6g50420,
FvH4_2g18020, FvH4_2g28780, FvH4_4g31020, FvH4_6g05090, FvH4_4g30102, FvH4_7g23570, FvH4_4g03540, FvH4_6g22170, FvH4_6g54390, FvH4_6g17410, FvH4_5g18420, FvH4_3g09910, FvH4_7g25210, FvH4_6g05060, FvH4_1g04310, FvH4_5g31790, FvH4_7g29922, FvH4_7g01210, FvH4_2g31710, FvH4_7g16030, FvH4_2g19180, FvH4_2g21770, FvH4_7g30070, FvH4_5g25930, FvH4_2g40110,
FvH4_2g40710, FvH4_3g33810, FvH4_7g25720, FvH4_5g10210, FvH4_1g29310, FvH4_2g16053, FvH4_6g35590, FvH4_5g37340, FvH4_4g29650, FvH4_3g36840, FvH4_6g50410, FvH4_4g21811, FvH4_3g29450, FvH4_2g24260, FvH4_6g09330, FvH4_7g24200, FvH4_6g00780, FvH4_1g20840, FvH4_5g00950, FvH4_5g04080, FvH4_2g24800, FvH4_5g35620, FvH4_5g02190, FvH4_4g06390, FvH4_4g32170,
FvH4_2g17730, FvH4_3g14010, FvH4_5g30250, FvH4_6g14510, FvH4_3g13350, FvH4_6g24460, FvH4_7g30072, FvH4_2g14850, FvH4_6g31040, FvH4_1g17000, FvH4_3g18800, FvH4_2g01760, FvH4_2g16050, FvH4_7g15880, FvH4_6g12770, FvH4_6g37810, FvH4_7g27100, FvH4_5g26900, FvH4_3g39100, FvH4_7g18160, FvH4_2g40430, FvH4_2g36601, FvH4_6g05760, FvH4_7g34291, FvH4_7g21790,
FvH4_7g25660, FvH4_6g12851, FvH4_7g20100, FvH4_6g37511, FvH4_6g13370, FvH4_6g54410, FvH4_7g04090, FvH4_4g35940, FvH4_2g26560, FvH4_6g52900, FvH4_5g36160, FvH4_5g34011, FvH4_6g09450, FvH4_7g27400, FvH4_3g22450, FvH4_6g39220, FvH4_6g14370, FvH4_4g35270, FvH4_6g25530, FvH4_4g22110, FvH4_6g49960, FvH4_7g33891, FvH4_5g12780, FvH4_6g28670, FvH4_2g05650,
FvH4_3g39730, FvH4_1g25650, FvH4_3g18770, FvH4_6g00660, FvH4_5g37680, FvH4_2g40670, FvH4_2g40120, FvH4_5g37910, FvH4_1g23640, FvH4_6g00560, FvH4_5g15790, FvH4_2g26410, FvH4_7g19650, FvH4_3g33880, FvH4_7g20320, FvH4_7g17780, FvH4_7g07900, FvH4_2g16850, FvH4_2g29300, FvH4_3g02790, FvH4_4g15170, FvH4_4g27830, FvH4_3g42660, FvH4_4g35890, FvH4_2g27771,
FvH4_2g27530, FvH4_6g52810, FvH4_6g48060, FvH4_7g26190, FvH4_7g25290, FvH4_3g16500, FvH4_3g22370, FvH4_3g03750, FvH4_6g11880, FvH4_5g02410, FvH4_6g05120, FvH4_5g15671, FvH4_7g07680, FvH4_2g15680, FvH4_7g15820, FvH4_7g32230, FvH4_5g15510, FvH4_4g30170, FvH4_4g13312, FvH4_6g12220, FvH4_5g17310, FvH4_7g25390, FvH4_3g45240, FvH4_3g37140, FvH4_5g10220,
FvH4_4g17870, FvH4_1g24340, FvH4_5g30280, FvH4_2g08430, FvH4_5g20380, FvH4_5g21490, FvH4_6g18390, FvH4_1g25710, FvH4_6g51010, FvH4_4g29000, FvH4_7g27430, FvH4_2g26470, FvH4_6g11494, FvH4_4g22520, FvH4_4g06412, FvH4_3g44190, FvH4_4g27780, FvH4_4g24381, FvH4_3g34850, FvH4_3g33850, FvH4_5g34010, FvH4_5g23540, FvH4_3g28940, FvH4_3g12502, FvH4_1g14050,
FvH4_5g15810, FvH4_5g28690, FvH4_3g39830, FvH4_6g19792, FvH4_4g34780, FvH4_2g31850, FvH4_5g31830, FvH4_3g20420, FvH4_4g06420, FvH4_4g18590, FvH4_4g27930, FvH4_4g36810, FvH4_1g03370, FvH4_4g15180, FvH4_7g03011, FvH4_5g33070, FvH4_c6g00110, FvH4_4g30900, FvH4_3g43690, FvH4_3g37700, FvH4_3g45090, FvH4_2g22550, FvH4_2g27662, FvH4_1g01800, FvH4_6g29100,
FvH4_3g02250, FvH4_3g28870, FvH4_1g05500, FvH4_5g17661, FvH4_2g31290, FvH4_7g30980, FvH4_4g16240, FvH4_2g06241, FvH4_6g54190, FvH4_6g48530, FvH4_3g20060, FvH4_3g27580, FvH4_6g05092, FvH4_5g05000, FvH4_3g14490, FvH4_5g31740, FvH4_6g37160, FvH4_4g15150, FvH4_3g42570, FvH4_4g30100, FvH4_5g05160, FvH4_4g28410, FvH4_7g20350, FvH4_4g26361, FvH4_7g14470,
FvH4_6g12230, FvH4_6g50580, FvH4_7g08740, FvH4_3g02260, FvH4_5g25990, FvH4_5g09180, FvH4_6g11840, FvH4_2g01330, FvH4_7g08940

Solute transport > channels (245):
FvH4_1g11170, FvH4_1g26310, FvH4_5g05660, FvH4_2g31230, FvH4_1g11800, FvH4_1g10191, FvH4_3g26520, FvH4_7g14430, FvH4_1g24850, FvH4_1g08260, FvH4_5g21700, FvH4_7g30630, FvH4_6g06360, FvH4_2g36620, FvH4_3g26530, FvH4_7g32171, FvH4_2g34350, FvH4_6g51860, FvH4_1g04591, FvH4_3g22781, FvH4_2g26430, FvH4_7g13270, FvH4_4g19150, FvH4_2g31980, FvH4_4g31990,
FvH4_2g34370, FvH4_7g27390, FvH4_3g01541, FvH4_5g23851, FvH4_7g20190, FvH4_3g05650, FvH4_6g38330, FvH4_7g16300, FvH4_6g43020, FvH4_2g37131, FvH4_3g00500, FvH4_5g18080, FvH4_3g06290, FvH4_3g01530, FvH4_4g14730, FvH4_6g15820, FvH4_6g13561, FvH4_2g37140, FvH4_3g18830, FvH4_7g18690, FvH4_2g03580, FvH4_6g28790, FvH4_6g43291, FvH4_6g20330, FvH4_7g26890,
FvH4_2g31220, FvH4_3g38461, FvH4_1g07351, FvH4_2g37870, FvH4_5g12020, FvH4_6g38350, FvH4_2g29700, FvH4_6g43030, FvH4_2g15780, FvH4_3g30160, FvH4_6g01460, FvH4_3g32260, FvH4_6g22211, FvH4_7g13020, FvH4_1g03960, FvH4_3g26490, FvH4_2g23940, FvH4_3g07071, FvH4_6g39890, FvH4_1g24870, FvH4_6g13800, FvH4_6g50510, FvH4_1g10210, FvH4_4g09800, FvH4_6g48510,
FvH4_6g43290, FvH4_3g08210, FvH4_7g31850, FvH4_5g19110, FvH4_7g20740, FvH4_3g04980, FvH4_2g20250, FvH4_4g04180, FvH4_6g48560, FvH4_1g19670, FvH4_3g08220, FvH4_2g02190, FvH4_7g31861, FvH4_7g31330, FvH4_4g27693, FvH4_1g17020, FvH4_4g30740, FvH4_5g01000, FvH4_5g10070, FvH4_7g27990, FvH4_2g11310, FvH4_5g13460, FvH4_7g07830, FvH4_2g37191, FvH4_7g31840,
FvH4_1g21570, FvH4_7g31940, FvH4_7g21520, FvH4_6g28490, FvH4_2g37150, FvH4_7g19490, FvH4_2g11260, FvH4_2g36500, FvH4_2g11180, FvH4_5g28980, FvH4_1g10192, FvH4_6g12620, FvH4_1g11250, FvH4_3g22790, FvH4_4g30000, FvH4_3g05120, FvH4_3g26440, FvH4_6g00600, FvH4_6g15840, FvH4_6g12630, FvH4_3g39430, FvH4_3g32960, FvH4_4g31991, FvH4_7g20030, FvH4_7g14580,
FvH4_1g22250, FvH4_5g37280, FvH4_2g37163, FvH4_1g25720, FvH4_4g08410, FvH4_2g11331, FvH4_6g42670, FvH4_6g15980, FvH4_4g27680, FvH4_5g30820, FvH4_6g32880, FvH4_7g27980, FvH4_7g28010, FvH4_1g04600, FvH4_2g22370, FvH4_2g22410, FvH4_4g14360, FvH4_7g31300, FvH4_7g09130, FvH4_7g24120, FvH4_6g28560, FvH4_4g32440, FvH4_6g07990, FvH4_7g20510, FvH4_5g03620,
FvH4_4g10120, FvH4_7g14170, FvH4_2g11340, FvH4_1g06680, FvH4_2g35700, FvH4_6g16280, FvH4_3g34940, FvH4_2g37181, FvH4_6g44780, FvH4_3g12120, FvH4_2g29590, FvH4_5g11291, FvH4_7g31950, FvH4_1g00870, FvH4_1g21600, FvH4_3g18840, FvH4_7g13280, FvH4_7g03120, FvH4_6g47520, FvH4_7g02530, FvH4_3g07090, FvH4_3g29400, FvH4_5g02630, FvH4_7g31930, FvH4_7g20710,
FvH4_7g07770, FvH4_3g21060, FvH4_2g37161, FvH4_6g31970, FvH4_2g13600, FvH4_5g18640, FvH4_6g48580, FvH4_7g20690, FvH4_5g35370, FvH4_2g30830, FvH4_5g23560, FvH4_5g25730, FvH4_2g31211, FvH4_6g13590, FvH4_2g11350, FvH4_3g22810, FvH4_5g12330, FvH4_2g37160, FvH4_5g21690, FvH4_2g37170, FvH4_6g13870, FvH4_3g31830, FvH4_3g29410, FvH4_3g08211, FvH4_6g26000,
FvH4_7g31200, FvH4_2g31990, FvH4_5g28740, FvH4_6g47900, FvH4_2g16810, FvH4_1g10970, FvH4_1g30020, FvH4_4g27691, FvH4_2g24180, FvH4_2g28590, FvH4_5g23850, FvH4_3g06210, FvH4_7g30640, FvH4_5g17700, FvH4_1g23730, FvH4_2g31240, FvH4_2g23710, FvH4_7g31310, FvH4_3g41270, FvH4_1g11310, FvH4_3g32961, FvH4_7g15010, FvH4_6g48500, FvH4_2g22450, FvH4_7g20670,
FvH4_4g05160, FvH4_7g15084, FvH4_2g11280, FvH4_2g40260, FvH4_4g16071, FvH4_6g16770, FvH4_2g37130, FvH4_6g26210, FvH4_1g14090, FvH4_3g37240, FvH4_2g30280, FvH4_7g07820, FvH4_2g15440, FvH4_6g11040, FvH4_6g51850, FvH4_4g02230, FvH4_6g08000, FvH4_2g32460, FvH4_7g31201, FvH4_4g02330

Solute transport > porins (15):
- FvH4_1g00191
- FvH4_1g10900
- FvH4_1g17630
- FvH4_2g33140
- FvH4_2g39980
- FvH4_4g09860
- FvH4_4g16150
- FvH4_4g31911
- FvH4_5g15480
- FvH4_5g21440
- FvH4_5g25920
- FvH4_5g31810
- FvH4_6g22460
- FvH4_6g49250
- FvH4_7g03400
